A KEGG organism pathway
Organism: Delphinus delphis (saddleback dolphin) (Eukaryotes > Animals > Mammals > Artiodactyla) (part 1 of 2)
Derived from the reference map by orthology, which does not show that the pathway is active here.

## Interactions and regulation (reference wiring, genes placed by orthology)
* Testosterone activates AR.
* Dihydrotestosterone activates AR.
* The complex of AR + HSP90AA1/HSP90AB1/HSP90B1 activates AR.
* Progesterone/Flutamide/Estradiol-17beta activates AR.
* Cholesterol binds SHH.
* SHH inhibits PTCH1.
* PTCH1 inhibits SMO.
* SMO activates SUFU.
* SUFU has lost its interaction with GLI1/GLI2/GLI3.
* GLI1/GLI2/GLI3 induces expression of BMP2/BMP4, GLI1, WNT1 group (WNT1, WNT2, WNT2B, WNT4, WNT5A, WNT5B, WNT6, WNT7A, WNT7B, WNT9B, WNT9A, WNT10A, WNT10B, WNT11, WNT16), HHIP and PTCH1/PTCH2.
* JAG1/JAG2 activates NOTCH1 group (NOTCH1, NOTCH2, NOTCH3, NOTCH4).
* NOTCH1 group induces expression of ERBB2, HES1/HES5, HEYL/HEY2/HEY1 and FLT4.
* DLL3/DLL4/DLL1 activates NOTCH1 group.
* Fumarate inhibits EGLN2/EGLN3/EGLN1.
* EGLN2/EGLN3/EGLN1 has lost its interaction with HIF1A/EPAS1.
* HIF1A/EPAS1 induces expression of SLC2A1, VEGFA group (VEGFA, VEGFB, PGF, VEGFC, VEGFD), PDGFB, TGFB1/TGFB2/TGFB3 and TGFA.
* HIF1A/EPAS1 binds ARNT/ARNT2 and EP300/CREBBP.
* The complex of ELOB + ELOC + VHL/132419525 [VHL] + CUL2 + RBX1 has lost its interaction with HIF1A/EPAS1.
* Acrolein inhibits KEAP1.
* KEAP1 inhibits NFE2L2.
* NFE2L2 induces expression of HMOX1, NQO1, MGST2 group (MGST2, GSTA4, MGST1, MGST3, GSTO2, GSTP1, 132421842 [GST], 132431927 [GST], 132431930 [GST], 132434985 [GST], 132436049 [GST], 132436425 [GST], 132436426 [GST], 132436541 [GST], 132439639 [GST], 132429298 [GSTP]) and TXNRD3/TXNRD1/TXNRD2.
* 4-Hydroxynonenal inhibits KEAP1.
* Superoxide inhibits KEAP1.
* Hydrogen peroxide inhibits KEAP1.
* Hydroperoxyl radical inhibits KEAP1.
* Hydroxyl radical inhibits KEAP1.
* FASLG activates FAS.
* FAS activates FADD.
* FADD activates CASP8.
* CASP8 activates BID.
* BID acts indirectly on 132424235 [CYC].
* 132424235 [CYC] activates CASP9.
* 132424235 [CYC] binds APAF1.
* CASP9 activates CASP3/CASP7.
* TGFB1/TGFB2/TGFB3 activates the complex of TGFBR1 + TGFBR2.
* The complex of TGFBR1 + TGFBR2 has lost its interaction with SMAD2/SMAD3.
* SMAD2/SMAD3 binds SMAD4.
* CASP3 activates DCC.
* DCC has lost its interaction with the complex of CASP9 + APPL1.
* The complex of CASP9 + APPL1 has lost its interaction with CASP3.
* KIF7 binds SUFU.
* Nitric oxide inhibits KEAP1.
* BCL2L1 inhibits BAX and BAK1.
* BAK1 activates 132424235 [CYC].
* BAX activates 132424235 [CYC].
* PMAIP1 inhibits BCL2.
* BCL2 inhibits BAX.
* BAD inhibits BCL2.
* BBC3 inhibits BCL2.
* BCL2L11 inhibits BCL2.
* MECOM activates the complex of CTBP1/CTBP2 + HDAC1/HDAC2.
* WNT1 group activates the complex of FZD7 group (FZD7, FZD1, FZD2, FZD3, FZD4, FZD8, FZD5, FZD6, FZD10, FZD9) + LRP5/LRP6.
* The complex of FZD7 group + LRP5/LRP6 activates DVL2/DVL3/DVL1.
* DVL2/DVL3/DVL1 inhibits GSK3B.
* GSK3B has lost its interaction with CTNNB1.
* CTNNB1 activates TCF7/TCF7L2/LEF1.
* TCF7/TCF7L2/LEF1 induces expression of BIRC5, MYC and CCND1.
* F2 activates F2R group (F2R, F2RL3, LPAR1, LPAR2, LPAR3, LPAR4, LPAR5, LPAR6, AGTR1) and CXCR4.
* AGT activates F2R group and CXCR4.
* FRAT2 binds DVL2/DVL3/DVL1.
* RUNX1/MECOM activates the complex of CTBP1/CTBP2 + HDAC1/HDAC2.
* Prostaglandin E2 activates PTGER1 group (PTGER1, PTGER2, PTGER3, PTGER4).
* CXCL12 activates CXCR4.
* 1-Acyl-sn-glycerol 3-phosphate activates F2R group and CXCR4.
* 132426682 [CDKN2A] has lost its interaction with MDM2.
* MDM2 inhibits TP53.
* TP53 has lost its interaction with CDKN1A, GADD45B/GADD45G/GADD45A, BAK1, POLK, BAX and DDB2.
* CDKN1A inhibits the complex of CCND1/CCND2/CCND3 + CDK4/CDK6.
* The complex of CCND1/CCND2/CCND3 + CDK4/CDK6 phosphorylates RB1.
* RB1 dissociates from E2F1/E2F2/E2F3.
* COL4A2 group (COL4A2, COL4A1, COL4A6, COL4A5, COL4A3, COL4A4, LAMA1, LAMA2, LAMA3, LAMA5, LAMA4, LAMB1, LAMB2, LAMB3, LAMB4, LAMC1, LAMC2, LAMC3, FN1) activates the complex of ITGB1 + ITGA2 group (ITGA2, ITGA2B, ITGA3, ITGA6, ITGAV).
* The complex of ITGB1 + ITGA2 group activates PTK2.
* PTK2 activates PIK3CA group (PIK3CA, PIK3CB, PIK3CD, PIK3R3, PIK3R2, PIK3R1).
* PIK3CA group activates Phosphatidylinositol-3,4,5-trisphosphate.
* Phosphatidylinositol-3,4,5-trisphosphate activates AKT3/AKT2/AKT1.
* AKT3/AKT2/AKT1 inhibits GSK3B, CASP9, BAD, FOXO1, CDKN1B and CDKN1A by phosphorylation.
* AKT3/AKT2/AKT1 activates CHUK/IKBKB/IKBKG, MTOR and MDM2 by phosphorylation.
* CHUK/IKBKB/IKBKG phosphorylates NFKBIA.
* NFKBIA dissociates from NFKB1/NFKB2/RELA.
* NFKB1/NFKB2/RELA induces expression of PTGS2, NOS2, BCL2, BIRC2 group (BIRC2, BIRC3, XIAP, BIRC7), BCL2L1, TRAF1 group (TRAF1, TRAF2, TRAF3, TRAF4, TRAF5, TRAF6) and CCND1.
* MTOR activates RPS6KB1/RPS6KB2 by phosphorylation.
* BAD inhibits BCL2L1.
* F2 activates BDKRB1/BDKRB2/EDNRA.
* BDKRB1/BDKRB2/EDNRA activates GNAQ/GNA11.
* GNAQ/GNA11 activates PLCB2 group (PLCB2, PLCB3, PLCB1, PLCB4).
* PLCB2 group activates D-myo-Inositol 1,4,5-trisphosphate, Diacylglycerol and Calcium cation.
* Calcium cation activates RASGRP1 group (RASGRP1, RASGRP2, RASGRP3, RASGRP4).
* RASGRP1 group activates KRAS group (KRAS, HRAS, NRAS, 132422776 [HRAS]).
* KRAS group activates ARAF/BRAF/RAF1, PIK3CA group, RASSF1 and RALGDS.
* ARAF/BRAF/RAF1 activates MAP2K1/MAP2K2 by phosphorylation.
* MAP2K1/MAP2K2 activates MAPK1/MAPK3 by phosphorylation.
* MAPK1/MAPK3 activates JUN, FOS, MYC, ETS1 and RPS6KA5 by phosphorylation.
* MYC induces expression of VEGFA group, CXCL8, MMP2/MMP9/132428994 [MMP1], CCND1 and CDK4.
* FOS induces expression of VEGFA group, CXCL8, MMP2/MMP9/132428994 [MMP1], CCND1 and CDK4.
* JUN induces expression of VEGFA group, CXCL8, MMP2/MMP9/132428994 [MMP1], CCND1 and CDK4.
* RPS6KA5 induces expression of MYC.
* ETS1 induces expression of VEGFA group, MMP2/MMP9/132428994 [MMP1], CXCL8, CCND1 and CDK4.
* RASSF1 has lost its interaction with STK4 and CCND1.
* RALGDS activates RALA/RALB and RAC1 group (RAC1, RAC2, RAC3, RHOA).
* RAC1 group acts indirectly on MAPK9/MAPK8.
* RALA/RALB activates RALBP1 and PLD2/PLD1.
* PLD2/PLD1 activates Phosphatidate.
* RALBP1 inhibits CDC42 group (CDC42, RAC1, RAC2, RAC3).
* Diacylglycerol activates PRKCA/PRKCB/PRKCG and RASGRP1 group.
* EDN1 activates BDKRB1/BDKRB2/EDNRA.
* BCR/ABL1 activates 132414189 [STAT5A]/132414190 [STAT5B] and GRB2.
* BCR/ABL1 activates the complex of CRK/CRKL + CBL by phosphorylation.
* The complex of CRK/CRKL + CBL activates PIK3CA group.
* 132414189 [STAT5A]/132414190 [STAT5B] induces expression of BCL2L1 and PIM1/PIM2/132438448 [PIM1].
* GRB2 activates SOS2/SOS1/132422317 [SOS].
* SOS2/SOS1/132422317 [SOS] activates KRAS group.
* PTEN has lost its interaction with Phosphatidylinositol-3,4,5-trisphosphate.
* NKX3-1 has lost its interaction with AKT3/AKT2/AKT1.
* 132426682 [CDKN2A] has lost its interaction with the complex of CCND1/CCND2/CCND3 + CDK4/CDK6.
* TERT activates DNA.
* The complex of MYC + MAX inhibits ZBTB17.
* The complex of MYC + MAX induces expression of CKS1B/CKS2.
* ZBTB17 induces expression of 132427410 [CDKN2B].
* 132427410 [CDKN2B] inhibits the complex of CCND1/CCND2/CCND3 + CDK4/CDK6.
* CKS1B/CKS2 activates the complex of SKP2 + SKP1/CUL1/RBX1.
* The complex of SKP2 + SKP1/CUL1/RBX1 inhibits CDKN1B.
* CDKN1B inhibits the complex of CDK2 + CCNE2/CCNE1.
* The complex of CDK2 + CCNE2/CCNE1 phosphorylates RB1.
* AGT activates BDKRB1/BDKRB2/EDNRA.
* IL2 group (IL2, IL3, IL4, IL5, IL6, IL7, IL12A, IL12B, IL13, IL15, IL23A, EPO, IFNG, 132426677 [IFNA], 132426679 [IFNA], 132427375 [IFNA], 132427380 [IFNA], 132427381 [IFNA], 132427382 [IFNA], 132427383 [IFNA], 132427395 [IFNA], 132427396 [IFNA], 132427397 [IFNA], 132427402 [IFNA], 132427403 [IFNA]) activates IL2RA group (IL2RA, IL2RB, IL2RG, IL3RA, IL4R, CSF2RB, IL5RA, IL6R, IL6ST, IL7R, IL12RB1, IL12RB2, IL13RA1, IL15RA, IL23R, EPOR, IFNAR1, IFNAR2, IFNGR1, IFNGR2).
* IL2RA group activates JAK1/JAK2/JAK3.
* JAK1/JAK2/JAK3 activates STAT3, STAT1, 132414189 [STAT5A]/132414190 [STAT5B] and STAT2/STAT4/STAT6 by phosphorylation.
* STAT3 induces expression of VEGFA group.
* STAT1 induces expression of VEGFA group.
* TGFA activates EGFR.
* EGFR activates PIK3CA group, JAK1/JAK2/JAK3 and PLCG1/PLCG2.
* PLCG1/PLCG2 activates Diacylglycerol and Calcium cation.
* PRKCA/PRKCB/PRKCG activates ARAF/BRAF/RAF1 and ELK1.
* PRKCA/PRKCB/PRKCG acts indirectly on KRAS group.
* Calcium cation activates PRKCA/PRKCB/PRKCG and CALM3 group (CALM3, CALM1, CALML6, CALM2, 132418959 [CALM], 132419870 [CALM], 132431738 [CALM], 132440234 [CALM]).
* CALM3 group activates CAMK2A group (CAMK2A, CAMK2D, CAMK2B, CAMK2G).
* CAMK2A group indirectly activates KRAS group.
* PDGFA/PDGFB activates PDGFRA/PDGFRB.
* PDGFRA/PDGFRB activates PLCG1/PLCG2, GRB2 and PIK3CA group.
* IGF1/IGF2 activates IGF1R.
* IGF1R activates PLCG1/PLCG2, GRB2 and PIK3CA group.
* KITLG activates KIT.
* KIT activates PIK3CA group and GRB2.
* FLT3LG activates FLT3.
* FLT3 activates PIK3CA group and GRB2.
* EGF activates EGFR.
* ERBB2 activates PIK3CA group and JAK1/JAK2/JAK3.
* ALK activates JAK1/JAK2/JAK3 and PIK3CA group.
* ALK indirectly activates KRAS group.
* RASSF5 binds RASSF1.
* HGF activates MET.
* MET activates GRB2.
* FGF1 group (FGF1, FGF2, FGF9, FGF20, FGF16, FGF7, FGF22, FGF18, FGF10, FGF5, FGF17, FGF4, FGF3, FGF6, FGF8, FGF19, FGF21, FGF23) activates FGFR1 group (FGFR1, FGFR2, FGFR3, FGFR4).
* FGFR1 group activates GRB2.
* NTRK1 group (NTRK1, TPM3, TPR, TFG) acts indirectly on KRAS group.
* RET/CCDC6/NCOA4 acts indirectly on KRAS group.
* RASSF1 has lost its interaction with KRAS group.
* DAPK2/DAPK3/DAPK1 has lost its interaction with MAPK1/MAPK3.
* PAX8/PPARG binds RXRA/RXRB/RXRG.
* Estradiol-17beta binds the complex of NCOA1/NCOA3 + FOS/JUN/SP1 + ESR1/ESR2.
* The complex of NCOA1/NCOA3 + FOS/JUN/SP1 + ESR1/ESR2 induces expression of CCND1, MYC and PPARD.
* ZBTB16/RARA induces expression of JUP and CCNA1/CCNA2.
* JUP induces expression of PPARD, MYC and CCND1.
* JUP binds TCF7/TCF7L2/LEF1.
* PML/RARA inhibits SPI1.
* PML/RARA induces expression of JUP and CCNA1/CCNA2.
* SPI1 has lost its interaction with CSF3R, CSF2RA and CSF1R.
* RUNX1/RUNX1T1 inhibits SPI1 and CEBPA.
* RUNX1/RUNX1T1 induces expression of JUP.
* RUNX1/RUNX1T1 has lost its interaction with CSF1R.
* CEBPA has lost its interaction with CSF3R, IL6, E2F1/E2F2/E2F3 and MYC.
* RUNX1 has lost its interaction with CSF1R.
* ALK activates PLCG1/PLCG2.
* Retinoate/9-cis-Retinoic acid has lost its interaction with the complex of RARB + RXRA/RXRB/RXRG.
* Estradiol-17beta binds ESR1/ESR2.

## Genes
* WNT2 (132430712): wingless-type MMTV integration site family, member 2 [K00182]
* WNT2B (132435237): wingless-type MMTV integration site family, member 2 [K00182]
* NQO1 (132416065): (RefSeq) LOW QUALITY PROTEIN: NAD(P)H dehydrogenase [quinone] 1 [K00355; EC 1.6.5.2]
* WNT4 (132414199): wingless-type MMTV integration site family, member 4 [K00408]
* WNT5A (132432392): wingless-type MMTV integration site family, member 5 [K00444]
* WNT5B (132434370): wingless-type MMTV integration site family, member 5 [K00444]
* WNT6 (132428005): wingless-type MMTV integration site family, member 6 [K00445]
* HMOX1 (132434042): (RefSeq) heme oxygenase 1 [K00510; EC 1.14.14.18]
* WNT7A (132431750): wingless-type MMTV integration site family, member 7 [K00572]
* WNT7B (132433376): wingless-type MMTV integration site family, member 7 [K00572]
* 132421842: glutathione S-transferase Mu 3 [K00799; EC 2.5.1.18]
* MGST2 (132425308): (RefSeq) microsomal glutathione S-transferase 2 [K00799; EC 2.5.1.18]
* 132431927: glutathione S-transferase A2 [K00799; EC 2.5.1.18]
* GSTA4 (132431928): (RefSeq) glutathione S-transferase A4 isoform X1 [K00799; EC 2.5.1.18]
* 132431930: glutathione S-transferase A2-like [K00799; EC 2.5.1.18]
* MGST1 (132433520): (RefSeq) microsomal glutathione S-transferase 1 isoform X1 [K00799; EC 2.5.1.18]
* 132434985: LOW QUALITY PROTEIN: glutathione S-transferase Mu 1-like [K00799; EC 2.5.1.18]
* 132436049: glutathione S-transferase theta-3-like isoform X1 [K00799; EC 2.5.1.18]
* 132436425: glutathione S-transferase theta-4 [K00799; EC 2.5.1.18]
* 132436426: glutathione S-transferase theta-2-like [K00799; EC 2.5.1.18]
* 132436541: LOW QUALITY PROTEIN: glutathione S-transferase theta-1-like [K00799; EC 2.5.1.18]
* MGST3 (132439021): (RefSeq) glutathione S-transferase 3, mitochondrial isoform X1 [K00799; EC 2.5.1.18]
* 132439639: glutathione S-transferase omega-1 isoform X1 [K00799; EC 2.5.1.18]
* GSTO2 (132439640): (RefSeq) glutathione S-transferase omega-2 [K00799; EC 2.5.1.18]
* PIK3CA (132424916): (RefSeq) phosphatidylinositol 4,5-bisphosphate 3-kinase catalytic subunit alpha isoform [K00922; EC 2.7.1.153]
* PIK3CB (132425021): (RefSeq) phosphatidylinositol 4,5-bisphosphate 3-kinase catalytic subunit beta isoform [K00922; EC 2.7.1.153]
* PIK3CD (132426919): (RefSeq) phosphatidylinositol 4,5-bisphosphate 3-kinase catalytic subunit delta isoform [K00922; EC 2.7.1.153]
* WNT9B (132414948): wingless-type MMTV integration site family, member 9 [K01064]
* WNT9A (132421905): wingless-type MMTV integration site family, member 9 [K01064]
* PTEN (132439179): (RefSeq) phosphatidylinositol 3,4,5-trisphosphate 3-phosphatase and dual-specificity protein phosphatase PTEN [K01110; EC 3.1.3.16, 3.1.3.48, 3.1.3.67]
* PLD2 (132414350): (RefSeq) phospholipase D2 [K01115; EC 3.1.4.4]
* PLD1 (132424930): (RefSeq) phospholipase D1 isoform X1 [K01115; EC 3.1.4.4]
* PLCG1 (132437548): (RefSeq) 1-phosphatidylinositol 4,5-bisphosphate phosphodiesterase gamma-1 isoform X1 [K01116; EC 3.1.4.11]
* F2 (132429910): (RefSeq) prothrombin [K01313; EC 3.4.21.5]
* WNT10A (132428004): wingless-type MMTV integration site family, member 10 [K01357]
* WNT10B (132434516): wingless-type MMTV integration site family, member 10 [K01357]
* WNT11 (132429058): wingless-type MMTV integration site family, member 11 [K01384]
* 132428994: interstitial collagenase [K01388; EC 3.4.24.7]
* MMP2 (132417178): (RefSeq) 72 kDa type IV collagenase [K01398; EC 3.4.24.24]
* MMP9 (132438467): (RefSeq) matrix metalloproteinase-9 [K01403; EC 3.4.24.35]
* WNT16 (132430720): wingless-type MMTV integration site family, member 16 [K01558]
* FH (132414329): (RefSeq) fumarate hydratase, mitochondrial [K01679; EC 4.2.1.2]
* APAF1 (132433973): apoptotic protease-activating factor [K02084]
* APC2 (132422560): (RefSeq) adenomatous polyposis coli protein 2 isoform X1 [K02085]
* APC (132423367): (RefSeq) adenomatous polyposis coli protein isoform X1 [K02085]
* CDK4 (132433825): (RefSeq) cyclin-dependent kinase 4 isoform X1 [K02089; EC 2.7.11.22]
* CDK6 (132431042): (RefSeq) cyclin-dependent kinase 6 [K02091; EC 2.7.11.22]
* CTNNB1 (132432205): catenin beta 1 [K02105]
* AXIN1 (132437851): axin 1 [K02157]
* BAD (132430030): Bcl-2-antagonist of cell death [K02158]
* BAX (132416829): apoptosis regulator BAX [K02159]
* BCL2 (132436327): apoptosis regulator Bcl-2 [K02161]
* CALM3 (132416799): (RefSeq) calmodulin-3 [K02183]
* 132418959: calmodulin-like [K02183]
* 132419870: calmodulin-like [K02183]
* CALM1 (132420053): (RefSeq) calmodulin-1 [K02183]
* 132431738: calmodulin-1-like [K02183]
* CALML6 (132434171): (RefSeq) calmodulin-like protein 6 [K02183]
* CALM2 (132434924): (RefSeq) calmodulin-2 [K02183]
* 132440234: calmodulin-1-like [K02183]
* CASP3 (132417611): (RefSeq) caspase-3 isoform X1 [K02187; EC 3.4.22.56]
* CDK2 (132433758): (RefSeq) cyclin-dependent kinase 2 isoform X1 [K02206; EC 2.7.11.22]
* CKS1B (132422875): cyclin-dependent kinase regulatory subunit CKS1 [K02219]
* CKS2 (132426751): cyclin-dependent kinase regulatory subunit CKS1 [K02219]
* FZD2 (132415337): frizzled 2 [K02235]
* FZD3 (132427581): frizzled 3 [K02329]
* DVL2 (132414420): segment polarity protein dishevelled [K02353]
* DVL3 (132424883): segment polarity protein dishevelled [K02353]
* DVL1 (132426075): segment polarity protein dishevelled [K02353]
* FZD4 (132429617): frizzled 4 [K02354]
* FADD (132430152): FAS-associated death domain protein [K02373]
* FZD8 (132421088): frizzled 5/8 [K02375]
* FZD5 (132428405): frizzled 5/8 [K02375]
* FZD6 (132413199): frizzled 6 [K02376]
* FZD7 (132428434): frizzled 1/7 [K02432]
* FZD1 (132431052): frizzled 1/7 [K02432]
* NFKB1 (132425770): nuclear factor NF-kappa-B p105 subunit [K02580]
* NOTCH1 (132426920): Notch 1 [K02599]
* TCF7 (132423285): transcription factor 7 [K02620]
* PIK3R3 (132420358): phosphoinositide-3-kinase regulatory subunit alpha/beta/delta [K02649]
* PIK3R2 (132422912): phosphoinositide-3-kinase regulatory subunit alpha/beta/delta [K02649]
* PIK3R1 (132423528): phosphoinositide-3-kinase regulatory subunit alpha/beta/delta [K02649]
* PRKCA (132414178): (RefSeq) protein kinase C alpha type [K02677; EC 2.7.11.13]
* ETS1 (132429417): C-ets-1 [K02678]
* 132422776: GTPase HRas [K02833]
* HRAS (132430204): GTPase HRas [K02833]
* FZD10 (132436440): frizzled 9/10 [K02842]
* FZD9 (132438855): frizzled 9/10 [K02842]
* LRP5 (132430143): low density lipoprotein receptor-related protein 5/6 [K03068]
* LRP6 (132433503): low density lipoprotein receptor-related protein 5/6 [K03068]
* GSK3B (132424716): (RefSeq) glycogen synthase kinase-3 beta isoform X1 [K03083; EC 2.7.11.26]
* SKP1 (132423284): (RefSeq) S-phase kinase-associated protein 1 [K03094]
* FRAT2 (132439752): frequently rearranged in advanced T-cell lymphomas 2 [K03096]
* SOS2 (132420292): son of sevenless [K03099]
* 132422317: son of sevenless [K03099]
* SOS1 (132434967): son of sevenless [K03099]
* TRAF1 (132427108): TNF receptor-associated factor 1 [K03172]
* TRAF2 (132426910): (RefSeq) TNF receptor-associated factor 2 [K03173; EC 2.3.2.27]
* TRAF3 (132419973): TNF receptor-associated factor 3 [K03174]
* TRAF6 (132429876): (RefSeq) TNF receptor-associated factor 6 isoform X1 [K03175; EC 2.3.2.27]
* NTRK1 (132423094): (RefSeq) high affinity nerve growth factor receptor isoform X1 [K03176; EC 2.7.10.1]
* WNT1 (132434517): wingless-type MMTV integration site family, member 1 [K03209]
* CUL1 (132431270): cullin 1 [K03347]
* POLK (132423491): (RefSeq) DNA polymerase kappa [K03511; EC 2.7.7.7]
* RBX1 (132434105): (RefSeq) E3 ubiquitin-protein ligase RBX1 isoform X1 [K03868; EC 2.3.2.32]
* CUL2 (132421052): cullin 2 [K03870]
* 132419525: von Hippel-Lindau disease tumor supressor [K03871]
* VHL (132432507): von Hippel-Lindau disease tumor supressor [K03871]
* ELOC (132413070): elongin-C [K03872]
* ELOB (132437938): elongin-B [K03873]
* SKP2 (132423632): F-box and leucine-rich repeat protein 1 (S-phase kinase-associated protein 2) [K03875]
* F2R (132423487): coagulation factor II (thrombin) receptor [K03914]
* BDKRB1 (132420011): bradykinin receptor B1 [K03915]
* BDKRB2 (132420010): bradykinin receptor B2 [K03916]
* HSP90AA1 (132419981): molecular chaperone HtpG [K04079]
* HSP90AB1 (132431962): molecular chaperone HtpG [K04079]
* AGTR1 (132425054): angiotensin II receptor type 1 [K04166]
* CXCR4 (132428191): C-X-C chemokine receptor type 4 [K04189]
* EDNRA (132425805): endothelin receptor type A [K04197]
* F2RL3 (132421867): coagulation factor II (thrombin) receptor-like 3 [K04236]
* PTGER1 (132421799): prostaglandin E receptor 1 [K04258]
* PTGER2 (132419552): prostaglandin E receptor 2 [K04259]
* PTGER3 (132432968): prostaglandin E receptor 3 [K04260]
* PTGER4 (132423614): prostaglandin E receptor 4 [K04261]
* LPAR6 (132413942): lysophosphatidic acid receptor 6 [K04273]
* LPAR4 (132418324): lysophosphatidic acid receptor 4 [K04275]
* LPAR1 (132426545): lysophosphatidic acid receptor 1 [K04289]
* LPAR2 (132421822): lysophosphatidic acid receptor 2 [K04291]
* LPAR3 (132421094): lysophosphatidic acid receptor 3 [K04294]
* PRKACA (132422814): (RefSeq) cAMP-dependent protein kinase catalytic subunit alpha [K04345; EC 2.7.11.11]
* PRKACB (132433502): (RefSeq) cAMP-dependent protein kinase catalytic subunit beta isoform X1 [K04345; EC 2.7.11.11]
* GNA12 (132438375): guanine nucleotide-binding protein subunit alpha-12 [K04346]
* GNG14 (132421816): guanine nucleotide-binding protein G(I)/G(S)/G(O) subunit gamma-12 [K04347]
* GNG12 (132432863): guanine nucleotide-binding protein G(I)/G(S)/G(O) subunit gamma-12 [K04347]
* RASGRP1 (132420496): RAS guanyl-releasing protein 1 [K04350]
* EGF (132426110): epidermal growth factor [K04357]
* FGF9 (132413839): fibroblast growth factor [K04358]
* FGF20 (132417541): fibroblast growth factor [K04358]
* FGF16 (132418343): fibroblast growth factor [K04358]
* FGF7 (132420620): fibroblast growth factor [K04358]
* FGF22 (132421645): fibroblast growth factor [K04358]
* FGF18 (132421949): fibroblast growth factor [K04358]
* FGF10 (132422256): fibroblast growth factor [K04358]
* FGF5 (132425377): fibroblast growth factor [K04358]
* FGF17 (132426768): fibroblast growth factor [K04358]
* FGF4 (132429310): fibroblast growth factor [K04358]
* FGF3 (132430347): fibroblast growth factor [K04358]
* FGF6 (132434382): fibroblast growth factor [K04358]
* FGF8 (132439319): fibroblast growth factor [K04358]
* PDGFA (132438917): platelet-derived growth factor subunit A [K04359]
* EGFR (132430855): (RefSeq) epidermal growth factor receptor isoform X1 [K04361; EC 2.7.10.1]
* FGFR1 (132417589): (RefSeq) fibroblast growth factor receptor 1 isoform X1 [K04362; EC 2.7.10.1]
* PDGFRA (132425971): (RefSeq) platelet-derived growth factor receptor alpha [K04363; EC 2.7.10.1]
* GRB2 (132414414): growth factor receptor-bound protein 2 [K04364]
* BRAF (132431249): (RefSeq) serine/threonine-protein kinase B-raf isoform X1 [K04365; EC 2.7.11.1]
* RAF1 (132432526): (RefSeq) RAF proto-oncogene serine/threonine-protein kinase [K04366; EC 2.7.11.1]
* MAP2K1 (132420885): (RefSeq) dual specificity mitogen-activated protein kinase kinase 1 [K04368; EC 2.7.12.2]
* MAP2K2 (132422634): (RefSeq) dual specificity mitogen-activated protein kinase kinase 2 [K04369; EC 2.7.12.2]
* MAPK1 (132436061): (RefSeq) mitogen-activated protein kinase 1 isoform X1 [K04371; EC 2.7.11.24]
* MAPK3 (132438124): (RefSeq) mitogen-activated protein kinase 3 [K04371; EC 2.7.11.24]
* ELK1 (132418027): ETS domain-containing protein Elk-1 [K04375]
* MYC (132413270): Myc proto-oncogene protein [K04377]
* FOS (132420103): proto-oncogene protein c-fos [K04379]
* AXIN2 (132414108): (RefSeq) axin-2 [K04385]
* TGFBR2 (132432126): TGF-beta receptor type-2 isoform X1 [K04388; EC 2.7.11.30]
* FASLG (132423616): tumor necrosis factor ligand superfamily member 6 isoform X1 [K04389]
* FAS (132439821): tumor necrosis factor receptor superfamily member 6 [K04390]
* RAC1 (132438343): Ras-related C3 botulinum toxin substrate 1 [K04392]
* CDC42 (132428201): (RefSeq) cell division control protein 42 homolog isoform X1 [K04393]
* CASP7 (132439593): (RefSeq) caspase-7 [K04397; EC 3.4.22.60]
* CASP8 (132428440): (RefSeq) caspase-8 isoform X1 [K04398; EC 3.4.22.61]
* CASP9 (132427374): (RefSeq) caspase-9 isoform X1 [K04399; EC 3.4.22.62]
* GADD45B (132422569): (RefSeq) growth arrest and DNA damage-inducible protein GADD45 beta isoform X1 [K04402]
* GADD45G (132426752): (RefSeq) growth arrest and DNA damage-inducible protein GADD45 gamma [K04402]
* GADD45A (132432856): (RefSeq) growth arrest and DNA damage-inducible protein GADD45 alpha [K04402]
* STK4 (132437520): serine/threonine kinase 4 [K04411]
* CRK (132414546): C-crk adapter molecule crk [K04438]
* CRKL (132436070): C-crk adapter molecule crk [K04438]
* MAPK9 (132423002): (RefSeq) mitogen-activated protein kinase 9 isoform X1 [K04440; EC 2.7.11.24]
* MAPK8 (132439873): (RefSeq) mitogen-activated protein kinase 8 isoform X1 [K04440; EC 2.7.11.24]
* RPS6KA5 (132420049): (RefSeq) ribosomal protein S6 kinase alpha-5 isoform X1 [K04445; EC 2.7.11.1]
* JAK2 (132427334): (RefSeq) tyrosine-protein kinase JAK2 isoform X1 [K04447; EC 2.7.10.2]
* JUN (132432422): transcription factor AP-1 [K04448]
* TP53 (132415287): (RefSeq) cellular tumor antigen p53 [K04451]
* MAX (132420195): (RefSeq) protein max isoform X1 [K04453]
* AKT3 (132414392): (RefSeq) RAC-gamma serine/threonine-protein kinase isoform X1 [K04456; EC 2.7.11.1]

The pathway described above: Pathways in cancer - Delphinus delphis (saddleback dolphin)
KEGG pathway ddp05200
Class: Human Diseases > Cancer: overview
